CTP biosynthesis via de novo pathway in Vreelandella azerica

Class: Pyrimidine metabolism. Proteins placed by automatic annotation (unreviewed entries).

Sub-pathway: UDP from UMP (UMPK route)
Step 1 of 1: UMP kinase (EC 2.7.4.22). Genes: pyrH (HLB35_00610, A0A7Y3X9Y5)
  UMP + ATP = UDP + ADP [RHEA:24400]

Sub-pathway: CTP from UDP
Step 2 of 2: CTP synthase (glutamine hydrolyzing) (EC 6.3.4.2). Genes: pyrG (HLB35_06620, A0A7Y3XAR6)
  UTP + L-glutamine + ATP + H2O = CTP + L-glutamate + ADP + phosphate + 2 H(+) [RHEA:26426]
  UTP + NH4(+) + ATP = CTP + ADP + phosphate + 2 H(+) [RHEA:16597]
  L-glutamine + H2O = L-glutamate + NH4(+) [RHEA:15889]
